A KEGG organism pathway
Organism: Achromobacter denitrificans (Prokaryotes > Bacteria > Betaproteobacteria > Achromobacter)
Derived from the reference map by orthology, which does not show that the pathway is active here.

Interactions and regulation (reference wiring, genes placed by orthology):
  APT56_27250 [MMAB] activates Cob(II)alamin by binding.

Genes:
  APT56_27250: cobalamin adenosyltransferase [K00798; EC 2.5.1.17]
  APT56_02695: methionine synthase [K00548; EC 2.1.1.13]

This pathway is Cobalamin transport and metabolism - Achromobacter denitrificans.
KEGG pathway adt04980
Class: Organismal Systems > Digestive system
